DNA replication in Marinobacterium iners DSM 11526

Class: Genetic information processing. Proteins placed by automatic annotation (unreviewed entries).

Member: ribonucleoside-diphosphate reductase (EC 1.17.4.1). Genes: SAMN02745729_11197 (A0A1H4FJM7)
  a 2'-deoxyribonucleoside 5'-diphosphate + [thioredoxin]-disulfide + H2O = a ribonucleoside 5'-diphosphate + [thioredoxin]-dithiol [RHEA:23252]
Other members. Genes: SAMN02745729_11198 (A0A1H4FL14)
